Regulation of signaling by CBL

Organism: Rattus norvegicus
Source: Reactome R-RNO-912631

Inferred computationally, by protein orthology, from the curated human pathway; names of forms and residue numbers follow that pathway's proteins.

Part of: Interleukin-3, Interleukin-5 and GM-CSF signaling

References, PMID: 18374639, 9590251, 9414268, 9461587, 7537740, 7629144, 11994499, 8995358, 11526404, 9890970, 8621719

Steps, following the curated links (steps without a link are placed after those that make their inputs):

(1) CBL binds CRK
CRK, CRKL + phospho-Cbl {O4'-phospho-L-tyrosine at 731, O4'-phospho-L-tyrosine at 700, O4'-phospho-L-tyrosine at 774} -> p(Y700,731,774)-CBL:CRK
Location: cytosol
Where:
  CRK, CRKL = any of CRKL, CRK
  p(Y700,731,774)-CBL:CRK = complex of CRK, CRKL, phospho-Cbl {O4'-phospho-L-tyrosine at 731, O4'-phospho-L-tyrosine at 700, O4'-phospho-L-tyrosine at 774}
References, PMID: 8649859, 8626543
Followed by: step 2

(2) CBL:CRKL binds RAPGEF1
Rapgef1 + p(Y700,731,774)-CBL:CRK -> p(Y700,731,774)-CBL:CRK:RAPGEF1
Location: cytosol
Where:
  p(Y700,731,774)-CBL:CRK:RAPGEF1 = complex of Rapgef1, p(Y700,731,774)-CBL:CRK
References, PMID: 8626543, 10657627, 9311917

(3) CBL ubiquitinates PI3K
K48polyUb + FYN-like kinases:p(Y731)-CBL:GRB2:p85-containing Class 1A PI3Ks -> FYN-like kinases:p(Y731)-CBL:GRB2:Ubiquitinated p85-containing Class 1A PI3Ks
Location: cytosol
Where:
  FYN-like kinases:p(Y731)-CBL:GRB2:p85-containing Class 1A PI3Ks = complex of GRB2-1, FYN-like kinases, p85-containing Class 1A PI3Ks, phospho-Cbl {O4'-phospho-L-tyrosine at 731, O4'-phospho-L-tyrosine at 700, O4'-phospho-L-tyrosine at 774}
  FYN-like kinases = any of Fyn, HCK, Lyn, SYK, YES1
  p85-containing Class 1A PI3Ks = any of PI3K alpha, PI3K beta, PI3K delta
  PI3K alpha = complex of PI3K-regulatory subunits, PIK3CA
  PI3K-regulatory subunits = any of PIK3R1, PIK3R2, PIK3R3
  PI3K beta = complex of PI3K-regulatory subunits, Pik3cb
  PI3K delta = complex of PIK3CD, PI3K-regulatory subunits
  FYN-like kinases:p(Y731)-CBL:GRB2:Ubiquitinated p85-containing Class 1A PI3Ks = complex of GRB2-1, FYN-like kinases, K63polyUb-p85-containing Class 1A PI3Ks, phospho-Cbl {O4'-phospho-L-tyrosine at 731, O4'-phospho-L-tyrosine at 700, O4'-phospho-L-tyrosine at 774}
  K63polyUb-p85-containing Class 1A PI3Ks = any of K63polyUb-PI3K alpha, K63polyUb-PI3K beta, K63polyUb-PI3K delta
  K63polyUb-PI3K alpha = complex of K63polyUb-PI3K-regulatory subunits, PIK3CA
  K63polyUb-PI3K-regulatory subunits = any of K63polyUb-PIK3R1, K63polyUb-PIK3R2, K63polyUb-PIK3R3
  K63polyUb-PIK3R1: with ubiquitinylated lysine
  K63polyUb-PIK3R2: with ubiquitinylated lysine
  K63polyUb-PIK3R3: with ubiquitinylated lysine
  K63polyUb-PI3K beta = complex of K63polyUb-PI3K-regulatory subunits, Pik3cb
  K63polyUb-PI3K delta = complex of PIK3CD, K63polyUb-PI3K-regulatory subunits
References, PMID: 18374639, 11087752, 11994499

(4) CBL, GRB2, FYN and PI3K p85 subunit are constitutively associated
GRB2-1 + FYN-like kinases + CBL + p85-containing Class 1A PI3Ks -> FYN-like kinases:CBL:GRB2:p85-containing Class 1A PI3Ks
Location: cytosol
Where:
  FYN-like kinases:CBL:GRB2:p85-containing Class 1A PI3Ks = complex of GRB2-1, FYN-like kinases, CBL, p85-containing Class 1A PI3Ks
References, PMID: 9259313, 9590251, 7537740, 7629144, 8995358, 9890970, 8621719

(5) CBL binds VAV
VAV1 + phospho-Cbl {O4'-phospho-L-tyrosine at 731, O4'-phospho-L-tyrosine at 700, O4'-phospho-L-tyrosine at 774} -> p(Y700,731,774)-CBL:VAV1
Location: cytosol
Where:
  p(Y700,731,774)-CBL:VAV1 = complex of VAV1, phospho-Cbl {O4'-phospho-L-tyrosine at 731, O4'-phospho-L-tyrosine at 700, O4'-phospho-L-tyrosine at 774}
References, PMID: 12881521, 9200440

Participating genes (17): Cbl, Crk, Crkl, Fyn, Grb2, Hck, Lyn, Pik3ca, Pik3cb, Pik3cd, Pik3r1, Pik3r2, Pik3r3, Rapgef1, Syk, Vav1, Yes1